D-gluconate degradation in Fusarium langsethiae

Class: Carbohydrate acid metabolism. Proteins placed by automatic annotation (unreviewed entries).

Member: gluconokinase (EC 2.7.1.12). Genes: FLAG1_07171 (A0A0M9EU52), FLAG1_00445 (A0A0M9F5T4)
  D-gluconate + ATP = 6-phospho-D-gluconate + ADP + H(+) [RHEA:19433]
